GDP-L-fucose biosynthesis via de novo pathway in Bathycoccus prasinos

Class: Nucleotide-sugar biosynthesis. Proteins placed by automatic annotation (unreviewed entries).

Other members. Genes: Bathy07g03150 (K8FHV1)
